Protein modification > lipidation > glycophosphatidylinositol (GPI) anchor addition > GPI pre-assembly > GPI N-acetylglucosamine transferase complex
Sorghum bicolor, MapMan bin assignment (PLAZA 5.0)

Identifier: 18.3.4.1.1
Parent bin: Protein modification > lipidation > glycophosphatidylinositol (GPI) anchor addition > GPI pre-assembly
Child terms with annotated genes: Protein modification > lipidation > glycophosphatidylinositol (GPI) anchor addition > GPI pre-assembly > GPI N-acetylglucosamine transferase complex > component PIG-A (1); Protein modification > lipidation > glycophosphatidylinositol (GPI) anchor addition > GPI pre-assembly > GPI N-acetylglucosamine transferase complex > component PIG-C (1); Protein modification > lipidation > glycophosphatidylinositol (GPI) anchor addition > GPI pre-assembly > GPI N-acetylglucosamine transferase complex > component PIG-H (2); Protein modification > lipidation > glycophosphatidylinositol (GPI) anchor addition > GPI pre-assembly > GPI N-acetylglucosamine transferase complex > component PIG-P (2); Protein modification > lipidation > glycophosphatidylinositol (GPI) anchor addition > GPI pre-assembly > GPI N-acetylglucosamine transferase complex > component PIG-Q (1); Protein modification > lipidation > glycophosphatidylinositol (GPI) anchor addition > GPI pre-assembly > GPI N-acetylglucosamine transferase complex > component PIG-Y (1)

Protein modification > lipidation > glycophosphatidylinositol (GPI) anchor addition > GPI pre-assembly > GPI N-acetylglucosamine transferase complex > component PIG-A (1):
LOC8084598

Protein modification > lipidation > glycophosphatidylinositol (GPI) anchor addition > GPI pre-assembly > GPI N-acetylglucosamine transferase complex > component PIG-C (1):
LOC8072491

Protein modification > lipidation > glycophosphatidylinositol (GPI) anchor addition > GPI pre-assembly > GPI N-acetylglucosamine transferase complex > component PIG-H (2):
- LOC8078502 (uncharacterized LOC8078502)
- LOC8080930 (uncharacterized LOC8080930)

Protein modification > lipidation > glycophosphatidylinositol (GPI) anchor addition > GPI pre-assembly > GPI N-acetylglucosamine transferase complex > component PIG-P (2):
LOC8073025, LOC8085875

Protein modification > lipidation > glycophosphatidylinositol (GPI) anchor addition > GPI pre-assembly > GPI N-acetylglucosamine transferase complex > component PIG-Q (1):
LOC8058803

Protein modification > lipidation > glycophosphatidylinositol (GPI) anchor addition > GPI pre-assembly > GPI N-acetylglucosamine transferase complex > component PIG-Y (1):
Sobic.003G420400
